Zpz_sc02800.1.g00060.1.sm.mkhc targets
Zoysia pacifica, PlantRegMap

Genes with the motif in their promoter (411):
Zpz_sc00001.1.g00240.1.am.mkhc, Zpz_sc00001.1.g00250.1.am.mkhc, Zpz_sc00001.1.g01070.1.sm.mkhc, Zpz_sc00002.1.g00010.1.sm.mk, Zpz_sc00002.1.g01270.1.am.mkhc, Zpz_sc00002.1.g01370.1.am.mk, Zpz_sc00002.1.g01520.1.am.mkhc, Zpz_sc00004.1.g01160.1.am.mk, Zpz_sc00007.1.g01630.1.am.mk, Zpz_sc00008.1.g00060.1.am.mkhc, Zpz_sc00011.1.g00890.1.sm.mkhc, Zpz_sc00012.1.g00550.1.am.mk, Zpz_sc00014.1.g00300.1.am.mk, Zpz_sc00015.1.g00880.1.am.mk, Zpz_sc00015.1.g00970.1.am.mk, Zpz_sc00015.1.g00980.1.am.mkhc, Zpz_sc00016.1.g00510.1.sm.mk, Zpz_sc00016.1.g00860.1.am.mk, Zpz_sc00017.1.g00210.1.am.mk, Zpz_sc00017.1.g00710.1.am.mk, Zpz_sc00017.1.g01410.1.es.mkhc, Zpz_sc00018.1.g00610.1.am.mk, Zpz_sc00019.1.g00180.1.am.mk, Zpz_sc00021.1.g00070.1.sm.mk, Zpz_sc00025.1.g00280.1.am.mk,
Zpz_sc00028.1.g00090.1.am.mk, Zpz_sc00031.1.g00090.1.am.mkhc, Zpz_sc00032.1.g00190.1.sm.mk, Zpz_sc00034.1.g00560.1.am.mk, Zpz_sc00036.1.g01020.1.sm.mkhc, Zpz_sc00039.1.g00380.1.am.mk, Zpz_sc00039.1.g00660.1.am.mk, Zpz_sc00040.1.g00530.1.am.mk, Zpz_sc00042.1.g00440.1.am.mk, Zpz_sc00043.1.g00410.1.am.mk, Zpz_sc00046.1.g00470.1.am.mk, Zpz_sc00046.1.g00480.1.am.mk, Zpz_sc00047.1.g00250.1.sm.mk, Zpz_sc00047.1.g00580.1.am.mkhc, Zpz_sc00047.1.g00590.1.am.mk, Zpz_sc00047.1.g00620.1.am.mkhc, Zpz_sc00050.1.g00240.1.am.mk, Zpz_sc00056.1.g00130.1.am.mk, Zpz_sc00056.1.g00190.1.sm.mk, Zpz_sc00057.1.g00330.1.sm.mkhc, Zpz_sc00058.1.g00660.1.sm.mkhc, Zpz_sc00058.1.g00680.1.am.mk, Zpz_sc00063.1.g00180.1.am.mk, Zpz_sc00074.1.g00160.1.am.mk, Zpz_sc00075.1.g00060.1.am.mk,
Zpz_sc00083.1.g00350.1.am.mk, Zpz_sc00084.1.g00340.1.sm.mkhc, Zpz_sc00087.1.g00100.1.am.mk, Zpz_sc00088.1.g00540.1.es.mkhc, Zpz_sc00091.1.g00040.1.es.mkhc, Zpz_sc00097.1.g00430.1.sm.mk, Zpz_sc00097.1.g00440.1.sm.mkhc, Zpz_sc00098.1.g00100.1.am.mk, Zpz_sc00105.1.g00280.1.am.mk, Zpz_sc00108.1.g00360.1.am.mk, Zpz_sc00110.1.g00350.1.am.mk, Zpz_sc00113.1.g00030.1.am.mk, Zpz_sc00120.1.g00690.1.am.mk, Zpz_sc00123.1.g00080.1.am.mk, Zpz_sc00128.1.g00080.1.am.mk, Zpz_sc00131.1.g00080.1.am.mk, Zpz_sc00132.1.g00660.1.sm.mkhc, Zpz_sc00133.1.g00030.1.sm.mk, Zpz_sc00139.1.g00180.1.am.mk, Zpz_sc00139.1.g00200.1.am.mk, Zpz_sc00141.1.g00080.1.sm.mkhc, Zpz_sc00145.1.g00070.1.am.mk, Zpz_sc00145.1.g00080.1.am.mk, Zpz_sc00145.1.g00090.1.sm.mk, Zpz_sc00153.1.g00010.1.am.mk,
Zpz_sc00155.1.g00010.1.am.mk, Zpz_sc00157.1.g00560.1.sm.mkhc, Zpz_sc00157.1.g00590.1.am.mk, Zpz_sc00161.1.g00630.1.sm.mkhc, Zpz_sc00165.1.g00400.1.am.mk, Zpz_sc00166.1.g00370.1.am.mk, Zpz_sc00166.1.g00480.1.am.mk, Zpz_sc00167.1.g00290.1.sm.mkhc, Zpz_sc00169.1.g00400.1.am.mk, Zpz_sc00171.1.g00100.1.sm.mkhc, Zpz_sc00171.1.g00520.1.sm.mkhc, Zpz_sc00174.1.g00440.1.sm.mkhc, Zpz_sc00180.1.g00250.1.sm.mkhc, Zpz_sc00185.1.g00160.1.am.mk, Zpz_sc00192.1.g00240.1.sm.mkhc, Zpz_sc00194.1.g00630.1.sm.mk, Zpz_sc00195.1.g00200.1.am.mk, Zpz_sc00197.1.g00010.1.am.mk, Zpz_sc00197.1.g00240.1.am.mk, Zpz_sc00201.1.g00090.1.sm.mkhc, Zpz_sc00221.1.g00040.1.sm.mkhc, Zpz_sc00221.1.g00120.1.sm.mkhc, Zpz_sc00227.1.g00430.1.sm.mkhc, Zpz_sc00228.1.g00040.1.sm.mkhc, Zpz_sc00228.1.g00200.1.sm.mkhc,
Zpz_sc00228.1.g00280.1.sm.mk, Zpz_sc00231.1.g00060.1.am.mk, Zpz_sc00241.1.g00290.1.sm.mk, Zpz_sc00243.1.g00010.1.sm.mk, Zpz_sc00245.1.g00210.1.am.mk, Zpz_sc00246.1.g00560.1.sm.mk, Zpz_sc00248.1.g00070.1.am.mk, Zpz_sc00249.1.g00110.1.am.mk, Zpz_sc00253.1.g00170.1.sm.mk, Zpz_sc00253.1.g00240.1.am.mk, Zpz_sc00260.1.g00070.1.am.mk, Zpz_sc00262.1.g00010.1.am.mk, Zpz_sc00269.1.g00200.1.am.mk, Zpz_sc00275.1.g00020.1.am.mkhc, Zpz_sc00278.1.g00340.1.am.mk, Zpz_sc00279.1.g00210.1.sm.mkhc, Zpz_sc00279.1.g00490.1.am.mk, Zpz_sc00286.1.g00460.1.sm.mkhc, Zpz_sc00289.1.g00340.1.sm.mk, Zpz_sc00291.1.g00130.1.am.mk, Zpz_sc00299.1.g00200.1.am.mk, Zpz_sc00304.1.g00430.1.sm.mkhc, Zpz_sc00306.1.g00260.1.sm.mkhc, Zpz_sc00308.1.g00080.1.sm.mkhc, Zpz_sc00312.1.g00300.1.am.mk,
Zpz_sc00313.1.g00290.1.sm.mkhc, Zpz_sc00315.1.g00350.1.sm.mk, Zpz_sc00316.1.g00140.1.es.mkhc, Zpz_sc00330.1.g00090.1.am.mk, Zpz_sc00331.1.g00040.1.am.mk, Zpz_sc00333.1.g00100.1.sm.mk, Zpz_sc00334.1.g00360.1.am.mk, Zpz_sc00339.1.g00350.1.am.mk, Zpz_sc00346.1.g00430.1.sm.mkhc, Zpz_sc00349.1.g00090.1.am.mk, Zpz_sc00349.1.g00230.1.es.mkhc, Zpz_sc00354.1.g00140.1.am.mk, Zpz_sc00354.1.g00150.1.sm.mk, Zpz_sc00362.1.g00080.1.sm.mkhc, Zpz_sc00364.1.g00090.1.am.mk, Zpz_sc00365.1.g00400.1.am.mk, Zpz_sc00366.1.g00060.1.sm.mkhc, Zpz_sc00371.1.g00020.1.am.mk, Zpz_sc00371.1.g00030.1.am.mk, Zpz_sc00380.1.g00040.1.am.mk, Zpz_sc00389.1.g00100.1.am.mk, Zpz_sc00391.1.g00330.1.am.mk, Zpz_sc00392.1.g00230.1.sm.mk, Zpz_sc00399.1.g00180.1.am.mk, Zpz_sc00399.1.g00210.1.am.mk,
Zpz_sc00419.1.g00230.1.sm.mkhc, Zpz_sc00425.1.g00130.1.sm.mk, Zpz_sc00426.1.g00210.1.sm.mk, Zpz_sc00427.1.g00150.1.sm.mk, Zpz_sc00434.1.g00010.1.am.mk, Zpz_sc00434.1.g00020.1.am.mk, Zpz_sc00434.1.g00250.1.am.mk, Zpz_sc00435.1.g00050.1.sm.mkhc, Zpz_sc00438.1.g00130.1.am.mk, Zpz_sc00443.1.g00060.1.am.mkhc, Zpz_sc00445.1.g00140.1.am.mk, Zpz_sc00453.1.g00320.1.am.mkhc, Zpz_sc00454.1.g00020.1.am.mk, Zpz_sc00459.1.g00140.1.sm.mkhc, Zpz_sc00463.1.g00180.1.am.mk, Zpz_sc00469.1.g00100.1.sm.mk, Zpz_sc00471.1.g00350.1.sm.mk, Zpz_sc00472.1.g00370.1.sm.mk, Zpz_sc00487.1.g00080.1.am.mk, Zpz_sc00503.1.g00030.1.am.mk, Zpz_sc00505.1.g00080.1.am.mkhc, Zpz_sc00541.1.g00040.1.am.mk, Zpz_sc00546.1.g00380.1.am.mk, Zpz_sc00547.1.g00200.1.am.mk, Zpz_sc00551.1.g00090.1.am.mk,
Zpz_sc00554.1.g00320.1.am.mk, Zpz_sc00559.1.g00160.1.am.mk, Zpz_sc00560.1.g00070.1.am.mk, Zpz_sc00562.1.g00050.1.am.mk, Zpz_sc00577.1.g00010.1.am.mk, Zpz_sc00577.1.g00100.1.am.mk, Zpz_sc00580.1.g00040.1.am.mk, Zpz_sc00606.1.g00040.1.sm.mk, Zpz_sc00614.1.g00050.1.am.mk, Zpz_sc00614.1.g00140.1.am.mk, Zpz_sc00632.1.g00160.1.am.mk, Zpz_sc00646.1.g00140.1.am.mk, Zpz_sc00650.1.g00020.1.am.mk, Zpz_sc00650.1.g00160.1.am.mk, Zpz_sc00651.1.g00130.1.am.mk, Zpz_sc00660.1.g00120.1.am.mkhc, Zpz_sc00668.1.g00130.1.am.mk, Zpz_sc00684.1.g00060.1.am.mk, Zpz_sc00700.1.g00090.1.sm.mkhc, Zpz_sc00725.1.g00240.1.am.mk, Zpz_sc00750.1.g00030.1.sm.mkhc, Zpz_sc00751.1.g00010.1.sm.mk, Zpz_sc00751.1.g00040.1.am.mk, Zpz_sc00758.1.g00020.1.am.mk, Zpz_sc00765.1.g00210.1.am.mk,
Zpz_sc00778.1.g00060.1.am.mkhc, Zpz_sc00778.1.g00200.1.sm.mk, Zpz_sc00779.1.g00070.1.am.mk, Zpz_sc00797.1.g00020.1.sm.mk, Zpz_sc00805.1.g00070.1.sm.mk, Zpz_sc00805.1.g00080.1.sm.mk, Zpz_sc00832.1.g00010.1.am.mk, Zpz_sc00839.1.g00100.1.sm.mk, Zpz_sc00842.1.g00060.1.am.mkhc, Zpz_sc00857.1.g00060.1.am.mk, Zpz_sc00866.1.g00180.1.sm.mk, Zpz_sc00870.1.g00020.1.am.mk, Zpz_sc00876.1.g00030.1.sm.mk, Zpz_sc00900.1.g00060.1.sm.mk, Zpz_sc00903.1.g00140.1.sm.mkhc, Zpz_sc00915.1.g00160.1.sm.mkhc, Zpz_sc00932.1.g00160.1.am.mk, Zpz_sc00934.1.g00060.1.am.mk, Zpz_sc00935.1.g00200.1.sm.mk, Zpz_sc00935.1.g00210.1.sm.mkhc, Zpz_sc00939.1.g00040.1.am.mk, Zpz_sc00940.1.g00090.1.sm.mkhc, Zpz_sc00945.1.g00070.1.sm.mkhc, Zpz_sc00948.1.g00190.1.am.mk, Zpz_sc00951.1.g00100.1.sm.mk,
Zpz_sc00952.1.g00040.1.am.mk, Zpz_sc00965.1.g00100.1.am.mk, Zpz_sc00966.1.g00310.1.am.mk, Zpz_sc00984.1.g00130.1.am.mk, Zpz_sc01007.1.g00010.1.am.mk, Zpz_sc01008.1.g00060.1.am.mk, Zpz_sc01029.1.g00090.1.am.mk, Zpz_sc01033.1.g00180.1.sm.mk, Zpz_sc01034.1.g00190.1.am.mk, Zpz_sc01042.1.g00170.1.sm.mkhc, Zpz_sc01043.1.g00070.1.am.mk, Zpz_sc01045.1.g00030.1.am.mkhc, Zpz_sc01049.1.g00020.1.am.mk, Zpz_sc01060.1.g00100.1.am.mk, Zpz_sc01067.1.g00290.1.sm.mk, Zpz_sc01072.1.g00250.1.sm.mkhc, Zpz_sc01085.1.g00120.1.am.mk, Zpz_sc01089.1.g00090.1.am.mkhc, Zpz_sc01103.1.g00070.1.sm.mkhc, Zpz_sc01108.1.g00170.1.am.mk, Zpz_sc01132.1.g00080.1.sm.mk, Zpz_sc01135.1.g00130.1.am.mk, Zpz_sc01137.1.g00020.1.sm.mk, Zpz_sc01142.1.g00080.1.sm.mk, Zpz_sc01158.1.g00210.1.am.mk,
Zpz_sc01159.1.g00100.1.am.mk, Zpz_sc01189.1.g00040.1.sm.mkhc, Zpz_sc01196.1.g00230.1.am.mkhc, Zpz_sc01205.1.g00010.1.sm.mkhc, Zpz_sc01205.1.g00060.1.am.mk, Zpz_sc01221.1.g00030.1.sm.mk, Zpz_sc01223.1.g00040.1.sm.mk, Zpz_sc01224.1.g00250.1.sm.mk, Zpz_sc01225.1.g00170.1.am.mk, Zpz_sc01248.1.g00040.1.am.mkhc, Zpz_sc01256.1.g00030.1.sm.mk, Zpz_sc01262.1.g00070.1.am.mk, Zpz_sc01263.1.g00110.1.sm.mkhc, Zpz_sc01267.1.g00010.1.am.mk, Zpz_sc01310.1.g00120.1.sm.mkhc, Zpz_sc01314.1.g00250.1.sm.mkhc, Zpz_sc01335.1.g00130.1.am.mk, Zpz_sc01349.1.g00010.1.am.mk, Zpz_sc01359.1.g00080.1.am.mk, Zpz_sc01376.1.g00050.1.sm.mkhc, Zpz_sc01383.1.g00050.1.am.mk, Zpz_sc01397.1.g00080.1.am.mkhc, Zpz_sc01407.1.g00040.1.am.mk, Zpz_sc01408.1.g00160.1.am.mk, Zpz_sc01409.1.g00010.1.am.mk,
Zpz_sc01447.1.g00030.1.sm.mk, Zpz_sc01447.1.g00060.1.am.mk, Zpz_sc01460.1.g00060.1.am.mk, Zpz_sc01468.1.g00070.1.am.mk, Zpz_sc01485.1.g00120.1.am.mk, Zpz_sc01501.1.g00080.1.am.mk, Zpz_sc01531.1.g00100.1.sm.mk, Zpz_sc01548.1.g00080.1.am.mk, Zpz_sc01576.1.g00100.1.am.mk, Zpz_sc01578.1.g00190.1.sm.mkhc, Zpz_sc01586.1.g00010.1.am.mk, Zpz_sc01590.1.g00040.1.am.mk, Zpz_sc01596.1.g00020.1.am.mk, Zpz_sc01619.1.g00140.1.am.mk, Zpz_sc01650.1.g00090.1.am.mk, Zpz_sc01667.1.g00080.1.sm.mk, Zpz_sc01690.1.g00070.1.sm.mk, Zpz_sc01690.1.g00080.1.am.mk, Zpz_sc01714.1.g00060.1.am.mk, Zpz_sc01727.1.g00060.1.am.mk, Zpz_sc01750.1.g00050.1.am.mk, Zpz_sc01762.1.g00170.1.sm.mk, Zpz_sc01772.1.g00030.1.sm.mk, Zpz_sc01794.1.g00050.1.sm.mkhc, Zpz_sc01805.1.g00030.1.am.mk,
Zpz_sc01810.1.g00070.1.am.mk, Zpz_sc01812.1.g00050.1.am.mk, Zpz_sc01830.1.g00040.1.am.mk, Zpz_sc01841.1.g00070.1.sm.mk, Zpz_sc01857.1.g00060.1.sm.mkhc, Zpz_sc01886.1.g00050.1.am.mk, Zpz_sc01949.1.g00090.1.sm.mk, Zpz_sc01984.1.g00050.1.am.mk, Zpz_sc01996.1.g00170.1.sm.mk, Zpz_sc02037.1.g00040.1.am.mk, Zpz_sc02048.1.g00050.1.sm.mkhc, Zpz_sc02067.1.g00030.1.sm.mkhc, Zpz_sc02069.1.g00110.1.am.mk, Zpz_sc02070.1.g00030.1.sm.mk, Zpz_sc02074.1.g00140.1.am.mk, Zpz_sc02084.1.g00030.1.sm.mkhc, Zpz_sc02102.1.g00040.1.am.mk, Zpz_sc02106.1.g00090.1.am.mk, Zpz_sc02143.1.g00010.1.am.mk, Zpz_sc02173.1.g00010.1.am.mk, Zpz_sc02179.1.g00040.1.sm.mkhc, Zpz_sc02183.1.g00040.1.am.mk, Zpz_sc02204.1.g00120.1.sm.mkhc, Zpz_sc02210.1.g00100.1.am.mk, Zpz_sc02247.1.g00110.1.am.mk,
Zpz_sc02282.1.g00050.1.sm.mk, Zpz_sc02325.1.g00010.1.am.mk, Zpz_sc02330.1.g00040.1.sm.mkhc, Zpz_sc02333.1.g00100.1.am.mk, Zpz_sc02339.1.g00120.1.am.mk, Zpz_sc02346.1.g00100.1.am.mk, Zpz_sc02346.1.g00110.1.sm.mkhc, Zpz_sc02367.1.g00020.1.am.mk, Zpz_sc02379.1.g00090.1.am.mk, Zpz_sc02429.1.g00010.1.sm.mkhc, Zpz_sc02435.1.g00020.1.am.mk, Zpz_sc02436.1.g00010.1.am.mk, Zpz_sc02471.1.g00100.1.am.mk, Zpz_sc02502.1.g00030.1.am.mk, Zpz_sc02560.1.g00070.1.sm.mk, Zpz_sc02562.1.g00040.1.am.mk, Zpz_sc02569.1.g00070.1.sm.mkhc, Zpz_sc02581.1.g00020.1.am.mk, Zpz_sc02581.1.g00040.1.am.mk, Zpz_sc02589.1.g00060.1.am.mk, Zpz_sc02592.1.g00050.1.es.mkhc, Zpz_sc02692.1.g00020.1.am.mk, Zpz_sc02720.1.g00100.1.sm.mk, Zpz_sc02730.1.g00050.1.am.mk, Zpz_sc02732.1.g00070.1.am.mk,
Zpz_sc02754.1.g00050.1.am.mk, Zpz_sc02809.1.g00010.1.am.mk, Zpz_sc02887.1.g00080.1.am.mk, Zpz_sc02948.1.g00010.1.am.mk, Zpz_sc02958.1.g00050.1.sm.mkhc, Zpz_sc02973.1.g00060.1.am.mk, Zpz_sc02998.1.g00020.1.sm.mk, Zpz_sc03017.1.g00050.1.sm.mk, Zpz_sc03069.1.g00010.1.sm.mk, Zpz_sc03072.1.g00020.1.sm.mkhc, Zpz_sc03086.1.g00060.1.am.mk, Zpz_sc03133.1.g00050.1.sm.mkhc, Zpz_sc03152.1.g00010.1.am.mk, Zpz_sc03164.1.g00040.1.am.mk, Zpz_sc03239.1.g00070.1.sm.mkhc, Zpz_sc03258.1.g00080.1.sm.mk, Zpz_sc03305.1.g00030.1.am.mk, Zpz_sc03326.1.g00050.1.sm.mk, Zpz_sc03332.1.g00030.1.sm.mkhc, Zpz_sc03380.1.g00050.1.am.mk, Zpz_sc03389.1.g00030.1.am.mk, Zpz_sc03407.1.g00040.1.am.mk, Zpz_sc03452.1.g00030.1.am.mk, Zpz_sc03460.1.g00070.1.sm.mkhc, Zpz_sc03500.1.g00020.1.sm.mkhc,
Zpz_sc03597.1.g00040.1.sm.mk, Zpz_sc03628.1.g00060.1.sm.mkhc, Zpz_sc03659.1.g00050.1.am.mk, Zpz_sc03758.1.g00040.1.am.mk, Zpz_sc03760.1.g00020.1.am.mk, Zpz_sc03842.1.g00020.1.am.mk, Zpz_sc03849.1.g00040.1.am.mk, Zpz_sc03853.1.g00010.1.am.mk, Zpz_sc03918.1.g00050.1.sm.mk, Zpz_sc03997.1.g00070.1.am.mk, Zpz_sc04050.1.g00060.1.am.mkhc, Zpz_sc04172.1.g00020.1.sm.mkhc, Zpz_sc04200.1.g00020.1.am.mk, Zpz_sc04215.1.g00020.1.sm.mk, Zpz_sc04266.1.g00010.1.am.mk, Zpz_sc04368.1.g00010.1.am.mk, Zpz_sc04413.1.g00030.1.am.mk, Zpz_sc04430.1.g00020.1.am.mk, Zpz_sc04454.1.g00020.1.sm.mkhc, Zpz_sc04914.1.g00030.1.am.mk, Zpz_sc05412.1.g00010.1.sm.mkhc, Zpz_sc05492.1.g00050.1.am.mk, Zpz_sc05649.1.g00020.1.sm.mk, Zpz_sc05733.1.g00010.1.am.mk, Zpz_sc05806.1.g00020.1.am.mk,
Zpz_sc05842.1.g00010.1.am.mk, Zpz_sc06249.1.g00010.1.am.mk, Zpz_sc06314.1.g00010.1.am.mk, Zpz_sc06320.1.g00010.1.am.mk, Zpz_sc06364.1.g00010.1.am.mk, Zpz_sc06411.1.g00010.1.sm.mkhc, Zpz_sc06769.1.g00010.1.sm.mk, Zpz_sc08398.1.g00010.1.am.mk, Zpz_sc08608.1.g00010.1.am.mk, Zpz_sc09337.1.g00010.1.am.mk, Zpz_sc10510.1.g00010.1.am.mk
